Flp/Tad pili in Sneathiella aquimaris 216LB-ZA1-12

Genome GCF_026409565.1 (Alphaproteobacteria); 10 of 12 orthologous groups present.

- CpaA, Flp/Tad pilus assembly peptidase CpaA/TadV (COG4960): OIR97_RS12130 (WP_169545972.1, 173 aa), OIR97_RS12700 (WP_169546080.1, 168 aa)
- CpaB, Flp/Tad pilus assembly protein CpaB/RcpC (COG3745): OIR97_RS12125 (WP_169545971.1, 280 aa), OIR97_RS12695 (WP_169546079.1, 296 aa)
- CpaC, Flp/Tad pilus assembly secretin CpaC/RcpA (COG4964): OIR97_RS12120 (WP_169545970.1, 455 aa), OIR97_RS12690 (WP_169546078.1, 468 aa)
- CpaE, Flp/Tad pilus assembly ATPase CpaE/TadZ, contains N-terminal REC/TadZ_N domain (COG4963): OIR97_RS12110 (WP_169545968.1, 410 aa), OIR97_RS12680 (WP_169546076.1, 413 aa)
- CpaF, Flp/Tad pilus assembly ATPase CpaF/TadA (COG4962): OIR97_RS12105 (WP_169545967.1, 461 aa), OIR97_RS12675 (WP_219821762.1, 635 aa)
- Flp, Flp/Tad pilus pilin protein Flp (COG3847): OIR97_RS12705 (WP_219821763.1, 71 aa), OIR97_RS12710 (WP_169546082.1, 75 aa)
- TadB, Flp/Tad pilus assembly platform protein TadB (COG4965): OIR97_RS12100 (WP_169545966.1, 291 aa), OIR97_RS12670 (WP_169546075.1, 333 aa)
- TadC, Flp/Tad pilus assembly platform protein TadC (COG2064): OIR97_RS12095 (WP_169545965.1, 334 aa), OIR97_RS12665 (WP_219821761.1, 326 aa)
- TadD, Flp/Tad pilus assembly pilotin TadD, contains TPR repeats (COG5010): OIR97_RS05500 (WP_169544587.1, 586 aa), OIR97_RS07360 (WP_169544922.1, 160 aa), OIR97_RS12090 (WP_169545964.1, 267 aa), OIR97_RS12660 (WP_246202083.1, 598 aa)
- TadE, Flp/Tad pilus assembly protein TadE/TadG (TadG includes C-terminal von Willebrand factor A (vWFA) domain) (COG4961): OIR97_RS12075 (WP_169545961.1, 439 aa), OIR97_RS12715 (WP_169546083.1, 522 aa), OIR97_RS12720 (WP_169546084.1, 209 aa)
Not found in this genome: RcpB (COG6008), TadF (COG6007)
